Organism: Actinomadura soli. Proteins placed by automatic annotation (unreviewed entries).

Member: assimilatory sulfite reductase (ferredoxin) (EC 1.8.7.1). Genes: nirB (ETD83_13425, A0A5C4JD25)
  hydrogen sulfide + 6 oxidized [2Fe-2S]-[ferredoxin] + 3 H2O = sulfite + 6 reduced [2Fe-2S]-[ferredoxin] + 7 H(+) [RHEA:23132]

Pathway: nitrate reduction (assimilation) (nitrogen metabolism) in Actinomadura soli.
